Pathway: Glycine, serine and threonine metabolism - Purpureocillium lilacinum
KEGG pathway plj00260
Organism: Purpureocillium lilacinum (Eukaryotes > Fungi > Ascomycetes > Sordariomycetes)
The steps and any description are KEGG's general ones. This genome's genes are matched to them by orthology.
Class: Metabolism > Amino acid metabolism

## Threonine biosynthesis, aspartate => homoserine => threonine (module M00018, complete in this genome)
1. L-Aspartate => 4-Phospho-L-aspartate. ATP + L-Aspartate <=> ADP + 4-Phospho-L-aspartate (R00480, EC 2.7.2.4). Catalysed by aspartate kinase: PLICBS_008708 (28889879).
2. 4-Phospho-L-aspartate => L-Aspartate 4-semialdehyde. L-Aspartate 4-semialdehyde + Orthophosphate + NADP+ <=> 4-Phospho-L-aspartate + NADPH + H+ (R02291, EC 1.2.1.11). Catalysed by aspartate-semialdehyde dehydrogenase: PLICBS_001510 (28882462).
3. L-Aspartate 4-semialdehyde <=> L-Homoserine. L-Homoserine + NAD+ <=> L-Aspartate 4-semialdehyde + NADH + H+ (R01773, EC 1.1.1.3). Catalysed by homoserine dehydrogenase: PLICBS_007687 (28886198). Alternatively: L-Homoserine + NADP+ <=> L-Aspartate 4-semialdehyde + NADPH + H+ (R01775, EC 1.1.1.3). Catalysed by homoserine dehydrogenase: PLICBS_007687.
4. L-Homoserine => O-Phospho-L-homoserine. ATP + L-Homoserine <=> ADP + O-Phospho-L-homoserine (R01771, EC 2.7.1.39). Catalysed by homoserine kinase: PLICBS_002005 (28886673).
5. O-Phospho-L-homoserine => L-Threonine. O-Phospho-L-homoserine + H2O <=> L-Threonine + Orthophosphate (R01466, EC 4.2.3.1). Catalysed by threonine synthase: PLICBS_008623 (28888890).

## Glycine cleavage system (module M00621, complete in this genome)
1. Glycine + Lipoylprotein <=> [Protein]-S8-aminomethyldihydrolipoyllysine + CO2 (R03425, EC 1.4.4.2). Catalysed by glycine cleavage system P protein (glycine dehydrogenase): PLICBS_003388 (28888182).
2. [Protein]-S8-aminomethyldihydrolipoyllysine + Tetrahydrofolate <=> Dihydrolipoylprotein + 5,10-Methylenetetrahydrofolate + Ammonia (R04125, EC 2.1.2.10). Catalysed by glycine cleavage system T protein (aminomethyltransferase): PLICBS_007156 (90643204).
3. Dihydrolipoylprotein => Lipoylprotein. Dihydrolipoylprotein + NAD+ <=> Lipoylprotein + NADH + H+ (R03815, EC 1.8.1.4). Catalysed by dihydrolipoyl dehydrogenase: PLICBS_005677 (28884422).
4. From the substrate of step 2: Glycine + Tetrahydrofolate => Ammonia + 5,10-Methylenetetrahydrofolate. Glycine + Tetrahydrofolate + NAD+ <=> 5,10-Methylenetetrahydrofolate + Ammonia + CO2 + NADH + H+ (R01221, EC 1.4.1.27). Catalysed by glycine cleavage system P protein (glycine dehydrogenase): PLICBS_003388; dihydrolipoyl dehydrogenase: PLICBS_005677; glycine cleavage system T protein (aminomethyltransferase): PLICBS_007156; glycine cleavage system H protein: PLICBS_008947 (28892798).

## Cysteine biosynthesis, homocysteine + serine => cysteine (module M00338, complete in this genome)
1. L-Serine + L-Homocysteine => L-Cystathionine. L-Serine + L-Homocysteine <=> L-Cystathionine + H2O (R01290, EC 4.2.1.22). Catalysed by cystathionine beta-synthase: PLICBS_001696 (28882265).
2. L-Cystathionine <=> L-Cysteine. L-Cystathionine + H2O <=> L-Cysteine + Ammonia + 2-Oxobutanoate (R01001, EC 4.4.1.1). Catalysed by cystathionine gamma-lyase: PLICBS_007127 (28885584).

## Betaine degradation, bacteria, betaine => pyruvate (module M00975, partly present)
1. Betaine => N,N-Dimethylglycine. Reaction R13016. No gene is listed for this step.
2. N,N-Dimethylglycine => Sarcosine. N,N-Dimethylglycine + Tetrahydrofolate + Oxygen <=> Sarcosine + 5,10-Methylenetetrahydrofolate + Hydrogen peroxide (R01564, EC 1.5.3.10). Catalysed by dimethylglycine oxidase: PLICBS_003991 (28891846).
3. Sarcosine => Glycine. Sarcosine + H2O + Oxygen <=> Glycine + Formaldehyde + Hydrogen peroxide (R00610, EC 1.5.3.1). Catalysed by sarcosine oxidase / L-pipecolate oxidase: PLICBS_001531 (28882437), PLICBS_005221 (28883925), PLICBS_006029 (28884817), PLICBS_006066 (28884864), PLICBS_003496 (28888292), PLICBS_009556 (28890218), PLICBS_009037 (28892873), PLICBS_006767 (90643170).
4. Glycine <=> L-Serine. 5,10-Methylenetetrahydrofolate + Glycine + H2O <=> Tetrahydrofolate + L-Serine (R00945, EC 2.1.2.1). Catalysed by glycine hydroxymethyltransferase: PLICBS_005377 (28884104), PLICBS_010263 (28891692).
5. L-Serine => Pyruvate. L-Serine <=> Pyruvate + Ammonia (R00220, EC 4.3.1.17, 4.3.1.19). Catalysed by threonine dehydratase: PLICBS_004973 (28890678), PLICBS_004243 (28892083); L-serine/L-threonine ammonia-lyase: PLICBS_006342 (28885173), PLICBS_009328 (28889990).

## Serine biosynthesis, glycerate-3P => serine (module M00020, partly present)
1. 3-Phospho-D-glycerate <=> 3-Phosphonooxypyruvate. 3-Phospho-D-glycerate + NAD+ <=> 3-Phosphonooxypyruvate + NADH + H+ (R01513, EC 1.1.1.95). Catalysed by D-3-phosphoglycerate dehydrogenase / 2-oxoglutarate reductase: PLICBS_007593 (28886091), PLICBS_008751 (28889831).
2. 3-Phosphonooxypyruvate <=> O-Phospho-L-serine. Reaction R04173. No gene is listed for this step.
3. O-Phospho-L-serine => L-Serine. O-Phospho-L-serine + H2O <=> L-Serine + Orthophosphate (R00582, EC 3.1.3.3). Catalysed by phosphoserine phosphatase: PLICBS_003347 (28888136).

## Further reactions
Betaine aldehyde => Betaine. Betaine aldehyde + NAD+ + H2O <=> Betaine + NADH + 2 H+ (R02565, EC 1.2.1.8). Catalysed by betaine-aldehyde dehydrogenase: PLICBS_007875 (28886405).
Betaine aldehyde => Betaine. Betaine aldehyde + NADP+ + H2O <=> Betaine + NADPH + 2 H+ (R02566, EC 1.2.1.8). Catalysed by betaine-aldehyde dehydrogenase: PLICBS_007875.
L-Threonine <=> Glycine. L-Threonine <=> Glycine + Acetaldehyde (R00751, EC 4.1.2.48). Catalysed by threonine aldolase: PLICBS_000499 (28883540), PLICBS_004766 (28890906), PLICBS_003980 (28891857), PLICBS_004062 (90642833).
Glycine => Glyoxylate. Glycine + H2O + Oxygen <=> Glyoxylate + Ammonia + Hydrogen peroxide (R00366, EC 1.4.3.3). Catalysed by D-amino-acid oxidase: PLICBS_005516 (28884247), PLICBS_005906 (28884684), PLICBS_001837 (28886484), PLICBS_003841 (28888672), PLICBS_005085 (28890552), PLICBS_009977 (28892272).
Aminoacetone => Methylglyoxal. Aminoacetone + H2O + Oxygen <=> Methylglyoxal + Ammonia + Hydrogen peroxide (R02529, EC 1.4.3.21, 1.4.3.4). Catalysed by monoamine oxidase: PLICBS_004305 (28892019), PLICBS_009840 (28893394); primary-amine oxidase: PLICBS_001779 (28882170), PLICBS_002220 (28886901), PLICBS_003422 (28888217), PLICBS_008805 (28889771).
Glycine <=> Glyoxylate. Glycine + 2-Oxoglutarate <=> Glyoxylate + L-Glutamate (R00372, EC 2.6.1.44). Catalysed by alanine-glyoxylate transaminase / serine-glyoxylate transaminase / serine-pyruvate transaminase: PLICBS_008589 (90643347).
Glycine => 5-Aminolevulinate. Succinyl-CoA + Glycine <=> 5-Aminolevulinate + CoA + CO2 (R00830, EC 2.3.1.37). Catalysed by 5-aminolevulinate synthase: PLICBS_003008 (28887777).
Glycine <=> L-Allothreonine. L-Allothreonine <=> Glycine + Acetaldehyde (R06171, EC 4.1.2.48). Catalysed by threonine aldolase: PLICBS_000499, PLICBS_004766, PLICBS_003980, PLICBS_004062.
L-Allothreonine => L-2-Amino-3-oxobutanoic acid. L-Allothreonine + NADP+ <=> L-2-Amino-3-oxobutanoic acid + NADPH + H+ (R10851, EC 1.1.1.381). Catalysed by 3-hydroxy acid dehydrogenase / malonic semialdehyde reductase: PLICBS_004664 (28891017).
L-Threonine => 2-Oxobutanoate. L-Threonine <=> 2-Oxobutanoate + Ammonia (R00996, EC 4.3.1.19). Catalysed by threonine dehydratase: PLICBS_004973, PLICBS_004243; L-serine/L-threonine ammonia-lyase: PLICBS_006342, PLICBS_009328.
L-Serine <=> Hydroxypyruvate. L-Serine + Pyruvate <=> Hydroxypyruvate + L-Alanine (R00585, EC 2.6.1.51). Catalysed by alanine-glyoxylate transaminase / serine-glyoxylate transaminase / serine-pyruvate transaminase: PLICBS_008589.
L-Serine <=> Glycine. L-Serine + Glyoxylate <=> Hydroxypyruvate + Glycine (R00588, EC 2.6.1.45). Catalysed by alanine-glyoxylate transaminase / serine-glyoxylate transaminase / serine-pyruvate transaminase: PLICBS_008589.
D-Serine <=> Pyruvate. D-Serine <=> Pyruvate + Ammonia (R00221, EC 4.3.1.18). Catalysed by D-serine ammonia-lyase: PLICBS_005892 (28884669).
L-Serine => L-Cysteine. L-Serine + Hydrogen sulfide <=> L-Cysteine + H2O (R00891, EC 4.2.1.22). Catalysed by cystathionine beta-synthase: PLICBS_001696.
L-Serine => Phosphatidylserine. CDP-diacylglycerol + L-Serine <=> CMP + Phosphatidylserine (R01800, EC 2.7.8.8). Catalysed by CDP-diacylglycerol---serine O-phosphatidyltransferase: PLICBS_005655 (28884392).
L-Serine => L-Tryptophan. L-Serine + Indoleglycerol phosphate <=> L-Tryptophan + D-Glyceraldehyde 3-phosphate + H2O (R02722, EC 4.2.1.20). Catalysed by tryptophan synthase: PLICBS_009222 (28888793).
D-Glycerate => 3-Phospho-D-glycerate. ATP + D-Glycerate <=> ADP + 3-Phospho-D-glycerate (R01514, EC 2.7.1.31). Catalysed by D-glycerate 3-kinase: PLICBS_001030 (28882951), PLICBS_000753 (28883259).
2-Phospho-D-glycerate <=> 3-Phospho-D-glycerate (R01518, EC 5.4.2.11, 5.4.2.12). Catalysed by 2,3-bisphosphoglycerate-independent phosphoglycerate mutase: PLICBS_005528 (28884261); 2,3-bisphosphoglycerate-dependent phosphoglycerate mutase: PLICBS_007964 (28889612).

## Modules complete in this genome
Cysteine biosynthesis, homocysteine + serine => cysteine (M00338)
Threonine biosynthesis, aspartate => homoserine => threonine (M00018)
Glycine cleavage system (M00621)
